Gut microbiome atlas model msp_0902: Lysine degradation
Organism: unclassified Oscillospiraceae (metagenomic species pangenome msp_0902)
3 reactions.
The model file names no subsystems; reactions are grouped by the subsystem or pathway that their identifiers have in BiGG, VMH, KEGG or MetaCyc, so a group may be only a fragment of its pathway.

- L-Lysine <=> L-beta-Lysine in the cytosol. L-Lysine 2,3-aminomutase (EC 5.4.3.2), no gene assigned.
- L-beta-Lysine <=> (3S,5S)-3,5-Diaminocaproate in the cytosol. (3S)-3,6-Diaminohexanoate 5,6-aminomutase (EC 5.4.3.3), no gene assigned.
- Butyryl-CoA + Acetoacetate <=> Butyrate + Acetoacetyl-CoA in the cytosol. Butanoyl-CoA:acetoacetate CoA-transferase (EC 2.8.3.9), no gene assigned.